Pentose phosphate pathway in Larkinella rosea

Class: Carbohydrate degradation. Proteins placed by automatic annotation (unreviewed entries).

Sub-pathway: D-glyceraldehyde 3-phosphate and beta-D-fructose 6-phosphate from D-ribose 5-phosphate and D-xylulose 5-phosphate (non-oxidative stage)
Step 2 of 3: transaldolase (EC 2.2.1.2). Genes: fsa (EHT25_19570, A0A3P1BNL9), tal (EHT25_02345, A0A3P1BZS3)
  D-sedoheptulose 7-phosphate + D-glyceraldehyde 3-phosphate = D-erythrose 4-phosphate + beta-D-fructose 6-phosphate [RHEA:17053]

Sub-pathway: D-ribulose 5-phosphate from D-glucose 6-phosphate (oxidative stage)
Step 1 of 3: glucose-6-phosphate dehydrogenase (NADP(+)) (EC 1.1.1.49); glucose-6-phosphate dehydrogenase [NAD(P)(+)] (EC 1.1.1.363). Genes: zwf (EHT25_02360, A0A3P1C083)
  D-glucose 6-phosphate + NADP(+) = 6-phospho-D-glucono-1,5-lactone + NADPH + H(+) [RHEA:15841]
Step 2 of 3: 6-phosphogluconolactonase (EC 3.1.1.31). Genes: pgl (EHT25_02365, A0A3P1C0D2)
  6-phospho-D-glucono-1,5-lactone + H2O = 6-phospho-D-gluconate + H(+) [RHEA:12556]
Step 3 of 3: phosphogluconate dehydrogenase (NADP(+)-dependent, decarboxylating) (EC 1.1.1.44). Genes: gndA (EHT25_02355, A0A3P1BZZ8)
  6-phospho-D-gluconate + NADP(+) = D-ribulose 5-phosphate + CO2 + NADPH [RHEA:10116]
